AGORA2 Clostridium dakarense FF1: Propanoate metabolism
Organism: Clostridium dakarense FF1
5 reactions and 9 genes.

1. S Propane 1 2 diol dehydratase (12PPDSDH), EC 4.2.1.28
   (S)-propane-1,2-diol => H2O + Propanal  (cytosol)
   Genes: BN899_RS06005 or BN899_RS06015 or BN899_RS06010
   MetaNetX MNXR7633

2. Methylmalonyl-CoA mutase (MMM2r), EC 5.4.99.2
   Succinyl-CoA <=> (R)-methylmalonyl-CoA(5-)  (cytosol)
   Genes: BN899_RS06070
   MetaNetX MNXR3604

3. methylmalonyl-CoA epimerase (MME), EC 5.1.99.1
   (R)-methylmalonyl-CoA(5-) <=> (S)-methylmalonyl-CoA(5-)  (cytosol)
   Genes: BN899_RS06085
   MetaNetX MNXR83385

4. 2-Oxobutanoate formate lyase (OBTFL), EC 2.3.1.54
   2-Oxobutanoate + CoA => Formate + Propanoyl-CoA  (cytosol)
   Genes: BN899_RS06465 or BN899_RS14600 or BN899_RS09255
   MetaNetX MNXR3938

5. Propionate kinase (PPAKr), EC 2.7.2.1
   ADP + Propanoyl phosphate <=> ATP + Propionate  (cytosol)
   Genes: BN899_RS01225
   MetaNetX MNXR4375